A KEGG organism pathway
Organism: Butyricimonas faecalis (Prokaryotes > Bacteria > Bacteroidota > Butyricimonas)
The steps and any description are KEGG's general ones. This genome's genes are matched to them by orthology.

Genes:
- mnmA (D8S85_09000): tRNA 2-thiouridine(34) synthase MnmA [K00566; EC 2.8.1.13]
- mnmA (D8S85_18990): tRNA 2-thiouridine(34) synthase MnmA [K00566; EC 2.8.1.13]
- D8S85_01385: HesA/MoeB/ThiF family protein [K21147; EC 2.7.7.80, 2.7.7.-, 2.8.1.11, 2.8.1.-]
- thiS (D8S85_01415): sulfur carrier protein ThiS [K03154]

Name of this pathway: Sulfur relay system - Butyricimonas faecalis
KEGG pathway buy04122
Class: Genetic Information Processing > Folding, sorting and degradation
